Pyruvate fermentation in Thiohalomonas denitrificans

Class: Fermentation. Proteins placed by automatic annotation (unreviewed entries).

Sub-pathway: formate from pyruvate
Step 1 of 1: formate C-acetyltransferase (EC 2.3.1.54). Genes: SAMN03097708_01969 (A0A1G5QDU1)
  formate + acetyl-CoA = pyruvate + CoA [RHEA:11844]
